Acetyl-CoA biosynthesis in Mixta gaviniae

Class: Metabolic intermediate biosynthesis. Proteins placed by automatic annotation (unreviewed entries).

Sub-pathway: acetyl-CoA from acetate
Step 1 of 2: acetate kinase (EC 2.7.2.1). Genes: ackA (C2E15_14505, A0A2L0IHX0)
  acetate + ATP = acetyl phosphate + ADP [RHEA:11352]
Step 2 of 2: phosphate acetyltransferase (EC 2.3.1.8). Genes: C2E15_14510 (A0A2L0IHX4)
  acetyl-CoA + phosphate = acetyl phosphate + CoA [RHEA:19521]
